One subsystem of EMBL GEMs Cnuibacter physcomitrellae XA T, a genome-scale metabolic model of Cnuibacter physcomitrellae XA T: 11 reactions and 13 genes.
The model file names no subsystems; reactions are grouped by the subsystem or pathway that their identifiers have in BiGG, VMH, KEGG or MetaCyc, so a group may be only a fragment of its pathway.

reaction | equation | compartment | EC | gene rule | PMID
D-serine dehydrogenase | NADP+ + D-Serine <-> 2-Aminomalonate semialdehyde + H+ + NADPH | cytosol | - | WP_085019750.1 | -
L-serine dehydrogenase | NADP+ + L-Serine <-> 2-Aminomalonate semialdehyde + H+ + NADPH | cytosol | 1.1.1.276 | WP_085018889.1 or WP_085019750.1 | -
Glycerate kinase | ATP + (R)-Glycerate -> D-Glycerate 2-phosphate + ADP + H+ | cytosol | 2.7.1.31 | WP_085020328.1 | -
Phosphoglycerate dehydrogenase | 3-Phospho-D-glycerate + NAD+ -> 3-Phosphohydroxypyruvate + H+ + NADH | cytosol | 1.1.1.95 | WP_085017732.1 or WP_085018699.1 or WP_085020076.1 | -
Phosphoserine transaminase | 3-Phosphohydroxypyruvate + L-Glutamate -> 2-Oxoglutarate + O-Phospho-L-serine | cytosol | 2.6.1.52 | WP_085018870.1 | -
Phosphoserine phosphatase (L-serine) | H2O + O-Phospho-L-serine -> Phosphate + L-Serine | cytosol | 3.1.3.3 | WP_085019473.1 | -
Glycine hydroxymethyltransferase, reversible | L-Serine + 5,6,7,8-Tetrahydrofolate <-> Glycine + H2O + 5,10-Methylenetetrahydrofolate | cytosol | 2.1.2.1 | WP_085018827.1 | -
L-serine deaminase | L-Serine -> Ammonium + Pyruvate | cytosol | 4.3.1.19 | WP_085019889.1 or WP_085020353.1 | -
Sarcosine oxidase | H2O + O2 + Sarcosine -> Formaldehyde + Glycine + Hydrogen peroxide | cytosol | 1.5.3.1 | WP_085019313.1 | -
D-serine deaminase | D-Serine -> Ammonium + Pyruvate | cytosol | 4.3.1.18 | WP_085020353.1 | -
L-threonine dehydrogenase | NAD+ + L-Threonine -> L-2-Amino-3-oxobutanoate + H+ + NADH | cytosol | 1.1.1.103 | WP_085017729.1 | -

Subsystem: Glycine and Serine Metabolism